Alanine, aspartate and glutamate metabolism - Polynucleobacter corsicus
KEGG pathway pcos00250
Organism: Polynucleobacter corsicus (Prokaryotes > Bacteria > Betaproteobacteria > Polynucleobacter)
The steps and any description are KEGG's general ones. This genome's genes are matched to them by orthology.
Class: Metabolism > Amino acid metabolism

Reactions:
Succinate semialdehyde => Succinate. Succinate semialdehyde + NAD+ + H2O <=> Succinate + NADH + H+ (R00713, EC 1.2.1.16). Catalysed by succinate-semialdehyde dehydrogenase / glutarate-semialdehyde dehydrogenase: C2747_05150.
Succinate semialdehyde => Succinate. Succinate semialdehyde + NADP+ + H2O <=> Succinate + NADPH + H+ (R00714, EC 1.2.1.16, 1.2.1.79). Catalysed by succinate-semialdehyde dehydrogenase / glutarate-semialdehyde dehydrogenase: C2747_05150.
L-Glutamate <=> Ammonia + 2-Oxoglutarate. L-Glutamate + NADP+ + H2O <=> 2-Oxoglutarate + Ammonia + NADPH + H+ (R00248, EC 1.4.1.13). Catalysed by glutamate synthase (NADPH) large chain: C2747_00505; glutamate synthase (NADPH) small chain: C2747_00510.
L-Glutamine + 2-Oxoglutarate => L-Glutamate. 2 L-Glutamate + NADP+ <=> L-Glutamine + 2-Oxoglutarate + NADPH + H+ (R00114, EC 1.4.1.13). Catalysed by glutamate synthase (NADPH) large chain: C2747_00505; glutamate synthase (NADPH) small chain: C2747_00510.
L-Glutamine => Ammonia + L-Glutamate. L-Glutamine + H2O <=> L-Glutamate + Ammonia (R00256, EC 6.3.5.5). Catalysed by carbamoyl-phosphate synthase large subunit: carB (C2747_04330); carbamoyl-phosphate synthase small subunit: carA (C2747_04325).
L-Glutamine => Carbamoyl phosphate. 2 ATP + L-Glutamine + HCO3- + H2O <=> 2 ADP + Orthophosphate + L-Glutamate + Carbamoyl phosphate (R00575, EC 6.3.5.5). Catalysed by carbamoyl-phosphate synthase large subunit: carB; carbamoyl-phosphate synthase small subunit: carA.
L-Glutamine => D-Glucosamine 6-phosphate. L-Glutamine + D-Fructose 6-phosphate <=> L-Glutamate + D-Glucosamine 6-phosphate (R00768, EC 2.6.1.16). Catalysed by glutamine---fructose-6-phosphate transaminase (isomerizing): glmS (C2747_09970).
L-Glutamine => 5-Phosphoribosylamine. 5-Phosphoribosylamine + Diphosphate + L-Glutamate <=> L-Glutamine + 5-Phospho-alpha-D-ribose 1-diphosphate + H2O (R01072, EC 2.4.2.14). Catalysed by amidophosphoribosyltransferase: purF (C2747_05715).
L-Alanine <=> Pyruvate. L-Alanine + 2-Oxoglutarate <=> Pyruvate + L-Glutamate (R00258, EC 2.6.1.2). Catalysed by alanine-synthesizing transaminase: C2747_07555.
Pyruvate => L-Alanine. L-Alanine + NAD+ + H2O <=> Pyruvate + Ammonia + NADH + H+ (R00396, EC 1.4.1.1). Catalysed by alanine dehydrogenase: ald (C2747_02565).
L-Alanine => Pyruvate. L-Alanine + Glyoxylate <=> Pyruvate + Glycine (R00369, EC 2.6.1.44). Catalysed by alanine-glyoxylate transaminase / serine-glyoxylate transaminase / serine-pyruvate transaminase: C2747_02270.
L-Aspartate => Oxaloacetate. L-Aspartate + H2O + Oxygen <=> Oxaloacetate + Ammonia + Hydrogen peroxide (R00357, EC 1.4.3.16). Catalysed by L-aspartate oxidase: nadB (C2747_03865).
L-Aspartate => N6-(1,2-Dicarboxyethyl)-AMP. GTP + IMP + L-Aspartate <=> GDP + Orthophosphate + N6-(1,2-Dicarboxyethyl)-AMP (R01135, EC 6.3.4.4). Catalysed by adenylosuccinate synthase: C2747_06095.
N6-(1,2-Dicarboxyethyl)-AMP => Fumarate. N6-(1,2-Dicarboxyethyl)-AMP <=> Fumarate + AMP (R01083, EC 4.3.2.2). Catalysed by adenylosuccinate lyase: purB (C2747_09045).
L-Aspartate => N-Carbamoyl-L-aspartate. Carbamoyl phosphate + L-Aspartate <=> Orthophosphate + N-Carbamoyl-L-aspartate (R01397, EC 2.1.3.2). Catalysed by aspartate carbamoyltransferase catalytic subunit: C2747_01290.
L-Aspartate => N-(L-Arginino)succinate. ATP + L-Citrulline + L-Aspartate <=> AMP + Diphosphate + N-(L-Arginino)succinate (R01954, EC 6.3.4.5). Catalysed by argininosuccinate synthase: C2747_08840.
N-(L-Arginino)succinate => Fumarate. N-(L-Arginino)succinate <=> Fumarate + L-Arginine (R01086, EC 4.3.2.1). Catalysed by argininosuccinate lyase: argH (C2747_02515).

Compounds on the reference map, across all species:
Ammonia; Pyruvate; L-Glutamate; 2-Oxoglutarate; Oxaloacetate; L-Alanine; Succinate; L-Aspartate; L-Glutamine; Fumarate; L-Asparagine; Citrate; Carbamoyl phosphate; Succinate semialdehyde; 4-Aminobutanoate; D-Glucosamine 6-phosphate; D-Aspartate; N-Carbamoyl-L-aspartate; 2-Oxoglutaramate; N-Acetyl-L-aspartate; 2-Oxosuccinamate; 5-Phosphoribosylamine; N-(L-Arginino)succinate; N6-(1,2-Dicarboxyethyl)-AMP; (S)-1-Pyrroline-5-carboxylate; N-Acetylaspartylglutamate; beta-Citryl-L-glutamate; N-Acetylaspartylglutamylglutamate

Related pathways:
Glycolysis / Gluconeogenesis; Citrate cycle (TCA cycle); Arginine biosynthesis; Purine metabolism; Pyrimidine metabolism; Glycine, serine and threonine metabolism; Monobactam biosynthesis; Lysine biosynthesis; Arginine and proline metabolism; Histidine metabolism; beta-Alanine metabolism; Cyanoamino acid metabolism; D-Amino acid metabolism; Glutathione metabolism; Amino sugar and nucleotide sugar metabolism; Pyruvate metabolism; Glyoxylate and dicarboxylate metabolism; Butanoate metabolism; C5-Branched dibasic acid metabolism; Nicotinate and nicotinamide metabolism; Pantothenate and CoA biosynthesis; Porphyrin metabolism; Nitrogen metabolism
